Organism: Rattus norvegicus (translated from human by orthology)

Regulation collected from pathway and interaction resources:
[this gene product] ([this gene product]) activates [this gene product] [CancerCellMap, HINT, HPRD, HPRD-phos, NetPath, PhosphoSite, SIGNOR, SPIKE, dbPTM, iPTMnet, phosphoELM; PMID 9341198, 11157475, 14993658, 18088087, 18691976, 19901323, 20068231, 9171348, 11744621, 11943772, 10415030, 17081983, 8530369, 11071635, 11131153, 11389892, 11809733, 11823534, 11825908, 16556602, 19171907, 19285079, 7525568, 8395016, 8666899, 9020138, 9973406, 15148289, 18070987, 18083107, 19534553, 7935444]
Csk (Tyrosine-protein kinase CSK) inhibits (majority of sources) or activates [this gene product] [Adhesome, Cui2007, HPRD, HPRD-phos, Kinexus, NCI-PID, PhosphoNetworks, PhosphoPoint, PhosphoSite, REACH, SIGNOR, Wang, iPTMnet, phosphoELM; PMID 10415030, 10592173, 8612628, 8794770, 9171348, 16497976, 18452278, 18669648, 18691976, 19651622, 19901323, 20068231, 1722201, 11489946, 14967142, 15626731, 16537894, 22711887]
Matk inhibits [this gene product] [HPRD, HPRD-phos, PhosphoPoint, PhosphoSite, SIGNOR, iPTMnet, phosphoELM; PMID 16497976, 18452278, 18669648, 18691976, 19651622, 19901323, 20068231, 8612628, 1722201, 9171348, 15626731, 17575268, 18070987, 20564182, 26212012, 28958480, 29050963]
Cbl inhibits (majority of sources) or activates [this gene product] [Adhesome, BioGRID, DIP, HINT, HPRD, InnateDB, Lit-BM-17, NetPath, SPIKE, Wang; PMID 12149655, 12244174, 7721825, 8621719, 8627181, 9160881, 32707033, 7782294, 15190072, 18235045, 15304502]
Sla inhibits [this gene product] [NCI-PID, Wang; PMID 10779329, 11074000, 16537894, 1696179, 18193084, 18799748, 2415973, 7477410, 7730365, 9425276, 9742401]
A6J6S3 activates [this gene product] [Adhesome, CA1, Cui2007, DIP, HPRD, InnateDB, KEGG, NetPath, Wang; PMID 10477689, 10592173, 11536198, 7797565, 7831290, 8621719, 9820500, 19285079, 8666899]
Egfr activates [this gene product] [HINT, HPRD, InnateDB, IntAct, Lit-BM-17, PhosphoSite, REACH, SIGNOR, SPIKE, iPTMnet; PMID 16799092, 22973453, 23764002, 23866081, 24658140, 25402006, 31980649, 25071818, 17145710]
Ptpn6 inhibits [this gene product] [Adhesome, BioGRID, DEPOD, HINT, HPRD, HPRD-phos, NetPath, SIGNOR, Wang; PMID 10574931, 19171907, 22624718, 15537644, 11042209, 10488096, 12468540, 8114715, 8692915]
Plcg1 activates [this gene product] [Adhesome, HPRD; PMID 10586033, 1689310, 7682059, 8395016, 8657103, 8885868, 15144186]
Cd19 activates [this gene product] [Cui2007, HPRD, KEGG, NetPath, SIGNOR, SPIKE; PMID 10933394, 7568175, 7589101, 11809733, 25673924, 15187135]
Btk acts on [this gene product] [HPRD, KEGG, PhosphoPoint, Wang; PMID 11226282, 11598012, 8058772, 8629002, 8630736]
Cdk1 (Cyclin-dependent kinase 1) acts on [this gene product] [BioGRID, HINT, HPRD, PhosphoPoint; PMID 8910336, 8051175, 8626437, 10564259, 8084605]
Gnai2 (Guanine nucleotide-binding protein G(i) subunit alpha-2) activates [this gene product] [NCI-PID, TCRcuration, Wang; PMID 11160627, 10753828, 11007482, 23109003, 9722546]
Src (Proto-oncogene tyrosine-protein kinase Src) acts on [this gene product] [Adhesome, HINT, IntAct, NetworKIN; PMID 18070987, 9169421, 22581261, 32707033, 17570479]
Gnai1 (Guanine nucleotide-binding protein G(i) subunit alpha-1) acts on [this gene product] [TCRcuration; PMID 10753828, 11007482, 23109003, 9722546]
Gnai3 (Guanine nucleotide-binding protein G(i) subunit alpha-3) acts on [this gene product] [TCRcuration; PMID 10753828, 11007482, 23109003, 9722546]
Ptk2b (Protein-tyrosine kinase 2-beta) activates [this gene product] [Adhesome, HPRD, InnateDB, NCI-PID, TCRcuration, Wang; PMID 11311138, 18453587, 23109003, 9148935]
Ptprc (Receptor-type tyrosine-protein phosphatase C) inhibits (majority of sources) or activates [this gene product] [DEPOD, HPRD, HPRD-phos, NCI-PID, NetPath, SIGNOR, SPIKE, Wang; PMID 10415030, 7499277, 12393728, 7525568]
S1pr1 (Sphingosine 1-phosphate receptor 1) activates [this gene product] [NCI-PID, Wang; PMID 11230698, 11709084, 11726541, 17349748]
B7SCI8 activates [this gene product] [CancerCellMap, HINT, HPRD, InnateDB, Lit-BM-17, NetPath, PhosphoPoint, SPIKE, Wang; PMID 11825908, 9341198, 24728074]
Ptk2 acts on [this gene product] [Adhesome, HINT, HPRD, InnateDB, Lit-BM-17, NetPath, PhosphoPoint, SPIKE; PMID 11389892, 9169439, 25814554]
A0A0G2K8Y1 acts on [this gene product] [PhosphoPoint, SPIKE; PMID 14743216, 17145710]
Axl acts on [this gene product] [PhosphoSite; PMID 20205385, 23764002]
Cdk2 acts on [this gene product] [HPRD, PhosphoPoint; PMID 10432313, 8806683]
Jak2 (Tyrosine-protein kinase JAK2) acts on [this gene product] [HPRD, PhosphoPoint, REACH; PMID 9573010, 19234487]
Prkca activates [this gene product] [Adhesome; PMID 10592173, 16713446]
Prkcd activates [this gene product] [HPRD, PhosphoPoint, Wang; PMID 10945993, 7575560]
A0A0G2JTH3 inhibits [this gene product] [HPRD, SPIKE; PMID 12586738]
A0A8I6GK94 acts on [this gene product] [DEPOD; PMID 20345711]
A6J9M5 acts on [this gene product] [HPRD, PhosphoPoint; PMID 11514608]
Casp7 inhibits [this gene product] [HPRD, SPIKE; PMID 12586738]
Csf1r acts on [this gene product] [HPRD, PhosphoPoint; PMID 7636265]
Csnk1g1 activates [this gene product] [PhosphoSite, SIGNOR; PMID 33004926]
Csnk1g2 activates [this gene product] [PhosphoSite, SIGNOR; PMID 33004926]
Csnk1g3 activates [this gene product] [PhosphoSite, SIGNOR; PMID 33004926]
Mapk3 (Mitogen-activated protein kinase 3) acts on [this gene product] [HPRD, NetPath, PhosphoPoint, SPIKE; PMID 11131153]
Nedd4 inhibits [this gene product] [SIGNOR; PMID 10683340]
Prkcq acts on [this gene product] [HPRD, PhosphoPoint; PMID 11358993]
Prkdc acts on [this gene product] [HPRD, PhosphoPoint; PMID 9748231]
Ptpn13 activates [this gene product] [NCI-PID, Wang; PMID 11983165]
Ptpra inhibits [this gene product] [DEPOD, SIGNOR; PMID 15537644]
Ptpro inhibits [this gene product] [SIGNOR; PMID 20564182]
Signalling regulators without a cited paper, each activates [this gene product]: A0A0G2K505, Cripto, Efnb1, Ephb1, Ephb2, Gnb1, Gpc1, Kitlg, Klrg1, Lpar1, Lpar3, Pdgfb, Pdgfd, Pdgfrb [Wang]; AABR07065781.1, ENSRNOG00000063341, ENSRNOG00000069940, Gria1, Ighl7 [KEGG]
Signalling regulators without a cited paper, each acts on [this gene product]: Fyn [PhosphoPoint]
Signalling regulators without a cited paper, each inhibits [this gene product]: Gnaz, Ibtk, Rgs1 [Wang]
A0A0G2JSI8 regulates transcription of [this gene product] [HTRIdb; PMID 20610535]
A6HTZ6 induces transcription of [this gene product] [ExTRI, GOA; PMID 8756667]
A6ILF7 induces transcription of [this gene product] [NTNU.Curated; PMID 22378194]
Transcription factors without a cited paper, each regulates transcription of [this gene product]: Creb1 [ReMap, RegNetwork, TRED, DoRothEA confidence B]; Pou2f1 [JASPAR, RegNetwork, TRED, DoRothEA confidence C]
Phosphorylation at Tyr32 by Egfr [PhosphoSite, REACH, SIGNOR; PMID 23764002, 25071818]
Dephosphorylation at Tyr397 by Ptpn6 [HPRD, SIGNOR; PMID 11042209, 15537644]; Ptpn6 [SIGNOR; PMID 15537644]; Ptpra [SIGNOR; PMID 15537644]; Ptprc [HPRD, SIGNOR; PMID 10415030]; Ptpra [SIGNOR; PMID 15537644]
Phosphorylation at Tyr397 by [this gene product] [HPRD, KEA, PhosphoSite, RLIMS-P, Reactome, SIGNOR, phosphoELM; PMID 18088087, 18691976, 19901323, 20068231, 9171348, 10415030, 17081983, 8530369, 23422267, 27756880]; Ptprc [NCI-PID, SIGNOR; PMID 10415030, 7499277]; Ptpn6 [SIGNOR; PMID 15537644]; Ptpra [SIGNOR; PMID 15537644]; Axl [PhosphoSite]
Dephosphorylation at Tyr508 by Ptprc [HPRD; PMID 10415030]; A0A8I6GK94 [DEPOD; PMID 20345711]
Phosphorylation at Tyr508 by Csk [HPRD, KEA, PhosphoNetworks, PhosphoSite, REACH, SIGNOR, phosphoELM; PMID 16497976, 18452278, 18669648, 18691976, 19651622, 19901323, 20068231, 8612628, 10415030, 1722201, 9171348, 15626731, 22711887]; Matk [HPRD, KEA, PhosphoSite, SIGNOR, phosphoELM; PMID 16497976, 18452278, 18669648, 18691976, 19651622, 19901323, 20068231, 8612628, 1722201, 9171348]; Ptprc [SIGNOR; PMID 10415030]; [this gene product] [PhosphoSite]
Binding partners, no direction known: Adam15 [DOMINO, HINT, HPRD, IntAct, SPIKE; PMID 16374509, 25825872]; Dnm2 [NetPath, SPIKE, Wang; PMID 16556602]; Faslg [HINT, Lit-BM-17; PMID 17164290, 19807924]; Fcer1a [Cui2007, Wang]; Il6st [NetPath, SPIKE, Wang; PMID 9406996]; Itgb1 [Adhesome, HINT; PMID 14593208, 20159608]; Pak2 [DOMINO, HPRD, SPIKE; PMID 16374509]; Sh3kbp1 [Adhesome, InnateDB; PMID 15707590]; Sphk2 [HPRD, SPIKE; PMID 16316995, 17145710]

Target: Lyn
Identifier: Q07014
Protein name: Tyrosine-protein kinase Lyn